Carotenoid biosynthesis - Enterococcus innesii
KEGG pathway eie00906
Organism: Enterococcus innesii (Prokaryotes > Bacteria > Bacilli > Enterococcus)
Projected from a reference pathway through KEGG orthologs, so not all of it need apply to this organism.
Class: Metabolism > Metabolism of terpenoids and polyketides

[Staphyloxanthin biosynthesis, bacteria, farnesyl-PP => staphyloxanthin (module M01038, partly present)]
Step 1: trans,trans-Farnesyl diphosphate => Presqualene diphosphate. 2 trans,trans-Farnesyl diphosphate <=> Diphosphate + Presqualene diphosphate (R00702, EC 2.5.1.96). Catalysed by 4,4'-diapophytoene synthase: ENLAB_05020.
Step 2: Presqualene diphosphate => 4,4'-Diapophytoene. Presqualene diphosphate <=> 4,4'-Diapophytoene + Diphosphate (R09793, EC 2.5.1.96). Catalysed by 4,4'-diapophytoene synthase: ENLAB_05020.
Step 3: 4,4'-Diapophytoene => 4,4'-Diaponeurosporene. Reaction R07653. No gene is listed for this step.
Step 4: 4,4'-Diaponeurosporene => 4,4'-Diaponeurosporen-4-al. 4,4'-Diaponeurosporene + 2 Reduced acceptor + 2 Oxygen <=> 4,4'-Diaponeurosporen-4-al + 2 Acceptor + 3 H2O (R09727, EC 1.14.99.44). Catalysed by diapolycopene oxygenase: ENLAB_20230.
Step 5: 4,4'-Diaponeurosporen-4-al => 4,4'-Diaponeurosporenic acid. 4,4'-Diaponeurosporen-4-al + Reduced acceptor + Oxygen <=> 4,4'-Diaponeurosporenic acid + Acceptor + H2O (R09728, EC 1.2.99.-). Catalysed by diapolycopene oxygenase: ENLAB_20230.
Step 6: 4,4'-Diaponeurosporenic acid <=> Glucosyl-4,4'-diaponeurosporenoate (R07655, EC 2.4.1.-). Catalysed by 4,4'-diaponeurosporenoate glycosyltransferase: ENLAB_20240.
Step 7: Glucosyl-4,4'-diaponeurosporenoate <=> Staphyloxanthin (R07656, EC 2.3.1.-). Catalysed by glycosyl-4,4'-diaponeurosporenoate acyltransferase: crtO (ENLAB_20250).

[Further reactions]
  15-cis-Phytoene => all-trans-Phytofluene. 15-cis-Phytoene + Acceptor <=> all-trans-Phytofluene + Reduced acceptor (R09692, EC 1.3.99.28, 1.3.99.29, 1.3.99.31). Catalysed by phytoene desaturase: ENLAB_05010.
  all-trans-Phytofluene => all-trans-zeta-Carotene. all-trans-Phytofluene + Acceptor <=> all-trans-zeta-Carotene + Reduced acceptor (R04787, EC 1.3.99.28, 1.3.99.29, 1.3.99.31). Catalysed by phytoene desaturase: ENLAB_05010.
  all-trans-zeta-Carotene => all-trans-Neurosporene. all-trans-zeta-Carotene + Reduced acceptor + Oxygen <=> all-trans-Neurosporene + 2 H2O + Acceptor (R04798, EC 1.3.99.26, 1.3.99.28, 1.3.99.31). Catalysed by phytoene desaturase: ENLAB_05010.
  all-trans-Neurosporene => Lycopene. all-trans-Neurosporene + Reduced acceptor + Oxygen <=> Lycopene + Acceptor + 2 H2O (R04800, EC 1.3.99.26, 1.3.99.31). Catalysed by phytoene desaturase: ENLAB_05010.
  4,4'-Diaponeurosporene => 4,4'-Diaponeurosporenic acid. 4,4'-Diaponeurosporene + 3 Reduced acceptor + 3 Oxygen <=> 4,4'-Diaponeurosporenic acid + 3 Acceptor + 4 H2O (R07654). Catalysed by diapolycopene oxygenase: ENLAB_20230.
  4,4'-Diapolycopene => 4,4'-Diapolycopenedial. 4,4'-Diapolycopene + 4 Reduced acceptor + 4 Oxygen <=> 4,4'-Diapolycopenedial + 4 Acceptor + 6 H2O (R09671, EC 1.14.99.44). Catalysed by diapolycopene oxygenase: ENLAB_20230.
